Phenylacetate degradation in Pedococcus badiiscoriae

Class: Aromatic compound metabolism. Proteins placed by automatic annotation (unreviewed entries).

Member: phenylacetate--CoA ligase (EC 6.2.1.30). Genes: BJ986_001001 (A0A852WIN8)
  2-phenylacetate + ATP + CoA = phenylacetyl-CoA + AMP + diphosphate [RHEA:20956]
